Organism: Cellulophaga algicola DSM 14237. Proteins placed by automatic annotation (unreviewed entries).

Other members. Genes: Celal_1336 (E6X8Q5)

Pathway: xylan degradation (glycan degradation) in Cellulophaga algicola DSM 14237.
